Urea degradation in Acinetobacter gerneri DSM 14967 = CIP 107464 = MTCC 9824

Class: Nitrogen metabolism. Proteins placed by automatic annotation (unreviewed entries).

Sub-pathway: CO(2) and NH(3) from urea (urease route)
Step 1 of 1: urease (EC 3.5.1.5). Genes: ureC (F960_00564, N8YF30), ureA (F960_00567, N8ZND8), ureB (F960_00566, N8ZU40)
  urea + 2 H2O + H(+) = hydrogencarbonate + 2 NH4(+) [RHEA:20557]
